MapMan bin: Multi-process regulation > RAM (Regulation of Ace2 and Morphogenesis) signalling > scaffold component (FRY)
Species: Oryza sativa Japonica Group
Database: MapMan bin assignment (MapMan store resource 541)
Identifier: 27.12.5
Parent bin: Multi-process regulation > RAM (Regulation of Ace2 and Morphogenesis) signalling

Genes assigned to this bin (1):
- LOC4331247 (uncharacterized LOC4331247)
